A KEGG organism pathway
Organism: Oceanobacillus sp. 143 (Prokaryotes > Bacteria > Bacillati > Bacillota)
Projected from a reference pathway through KEGG orthologs, so not all of it need apply to this organism.

## Reactions
5-Aminopentanoate <=> 5-Oxopentanoate. 5-Aminopentanoate + 2-Oxoglutarate <=> 5-Oxopentanoate + L-Glutamate (R02274, EC 2.6.1.48). Catalysed by 4-aminobutyrate aminotransferase / (S)-3-amino-2-methylpropionate transaminase / 5-aminovalerate transaminase: gabT (CV093_17000).
5-Oxopentanoate <=> Glutarate. 5-Oxopentanoate + NAD+ + H2O <=> Glutarate + NADH + H+ (R02401, EC 1.2.1.20). Catalysed by succinate-semialdehyde dehydrogenase / glutarate-semialdehyde dehydrogenase: CV093_05545.
Enzyme N6-(dihydrolipoyl)lysine => Enzyme N6-(lipoyl)lysine. Enzyme N6-(dihydrolipoyl)lysine + NAD+ <=> Enzyme N6-(lipoyl)lysine + NADH + H+ (R07618, EC 1.8.1.4). Catalysed by dihydrolipoyl dehydrogenase: lpdA (CV093_08935).
4-Trimethylammoniobutanal => 4-Trimethylammoniobutanoate. 4-Trimethylammoniobutanal + NAD+ + H2O <=> 4-Trimethylammoniobutanoate + NADH + H+ (R03283, EC 1.2.1.3). Catalysed by aldehyde dehydrogenase (NAD+): CV093_06505.

The pathway described above: Lysine degradation - Oceanobacillus sp. 143
KEGG pathway ocb00310
Class: Metabolism > Amino acid metabolism
